Chlorophyll biosynthesis in Qipengyuania vulgaris

Class: Porphyrin-containing compound metabolism. Proteins placed by automatic annotation (unreviewed entries).

Member: 3,8-divinyl protochlorophyllide a 8-vinyl-reductase (NADPH) (EC 1.3.1.75). Genes: GRI69_12740 (A0A844XV90)
  protochlorophyllide a + NADP(+) = 3,8-divinyl protochlorophyllide a + NADPH + H(+) [RHEA:48884]
